Organism: Halothiobacillus diazotrophicus. Proteins placed by automatic annotation (unreviewed entries).

Sub-pathway: (S)-ureidoglycolate from allantoate (aminidohydrolase route)
Step 1 of 1: allantoicase (EC 3.5.3.4). Genes: alc (A9404_00850, A0A191ZJW0)
  allantoate + H2O = (S)-ureidoglycolate + urea [RHEA:11016]

Pathway: (S)-allantoin degradation (nitrogen metabolism) in Halothiobacillus diazotrophicus.
